Tocopherol biosynthesis in Vanilla planifolia

Class: Cofactor biosynthesis. Proteins placed by automatic annotation (unreviewed entries).

Other members. Genes: HPP92_023086 (A0A835UCI3)
